MapMan bin: Amino acid metabolism > biosynthesis > shikimate family > shikimate pathway
Species: Triticum aestivum
Database: MapMan bin assignment (PLAZA 5.0)
Identifier: 4.1.5.1
Parent bin: Amino acid metabolism > biosynthesis > shikimate family
Child terms with annotated genes: Amino acid metabolism > biosynthesis > shikimate family > shikimate pathway > 3-deoxy-D-arabino-heptulosonate 7-phosphate (DAHP) synthase (5); Amino acid metabolism > biosynthesis > shikimate family > shikimate pathway > 3-dehydroquinate synthase (3); Amino acid metabolism > biosynthesis > shikimate family > shikimate pathway > 3-dehydroquinate dehydratase and shikimate dehydrogenase (6); Amino acid metabolism > biosynthesis > shikimate family > shikimate pathway > shikimate kinase (12); Amino acid metabolism > biosynthesis > shikimate family > shikimate pathway > 5-enolpyruvyl-shikimate 3-phosphate (EPSP) synthase (2); Amino acid metabolism > biosynthesis > shikimate family > shikimate pathway > chorismate synthase (3)

Amino acid metabolism > biosynthesis > shikimate family > shikimate pathway > 3-deoxy-D-arabino-heptulosonate 7-phosphate (DAHP) synthase (5):
LOC123044160, LOC123052040, LOC123128229, LOC123181653, LOC123187908

Amino acid metabolism > biosynthesis > shikimate family > shikimate pathway > 3-dehydroquinate synthase (3):
- LOC123122392 (3-dehydroquinate synthase, chloroplastic)
- LOC123104614 (3-dehydroquinate synthase, chloroplastic)
- LOC123112886 (3-dehydroquinate synthase, chloroplastic)

Amino acid metabolism > biosynthesis > shikimate family > shikimate pathway > 3-dehydroquinate dehydratase and shikimate dehydrogenase (6):
LOC123061226 LOC123069867 LOC123078367 LOC123102643 LOC123110831 LOC123119832

Amino acid metabolism > biosynthesis > shikimate family > shikimate pathway > shikimate kinase (12):
LOC123157897, LOC123150771, LOC123064856, LOC123190842, LOC123165722, LOC123057852, LOC123128364, LOC123054990, LOC123138216, LOC123077212, LOC123047183, LOC123145478

Amino acid metabolism > biosynthesis > shikimate family > shikimate pathway > 5-enolpyruvyl-shikimate 3-phosphate (EPSP) synthase (2):
- LOC100192183 (3-phosphoshikimate 1-carboxyvinyltransferase 2)
- LOC123165688 (3-phosphoshikimate 1-carboxyvinyltransferase 2)

Amino acid metabolism > biosynthesis > shikimate family > shikimate pathway > chorismate synthase (3):
- LOC123085316 (chorismate synthase 2, chloroplastic)
- LOC123092727 (chorismate synthase 2, chloroplastic)
- LOC123098022 (chorismate synthase 2, chloroplastic)
